One subsystem of ecModel_batch_improved (Yeast-Species-GEMs, ec_Lachancea_thermotolerans_GEM), a genome-scale metabolic model of Lachancea thermotolerans: 4 reactions and 4 genes.

1. glutamate dehydrogenase (NADP), EC 1.4.1.4
   2-oxoglutarate + ammonium + H+ + NADPH -> H2O + L-glutamate + NADP(+)  (cytoplasm)
   Genes: C5DFW7_LACTC

2. glutamate dehydrogenase (NAD) (No1)
   H2O + L-glutamate + NAD + 1.1574e-05 prot_C5DD00 -> 2-oxoglutarate + ammonium + H+ + NADH  (cytoplasm)
   Genes: C5DD00_LACTC

3. glutamate synthase (NADH2), EC 1.4.1.14
   2-oxoglutarate + H+ + L-glutamine + NADH -> 2 L-glutamate + NAD  (cytoplasm)
   Genes: C5DCP3_LACTC

4. glutamine synthetase (No1)
   ammonium + ATP + L-glutamate + 3.9124e-05 prot_C5DKV3 -> ADP + H+ + L-glutamine + phosphate  (cytoplasm)
   Genes: C5DKV3_LACTC

Genes: C5DFW7_LACTC, C5DCP3_LACTC, C5DD00_LACTC, C5DKV3_LACTC

Subsystem: Nitrogen metabolism